EMBL GEMs Amphibacillus sediminis NBRC 103570: Glycerophospholipid metabolism
Organism: Amphibacillus sediminis NBRC 103570
121 reactions and 13 genes.
The model file names no subsystems; reactions are grouped by the subsystem or pathway that their identifiers have in BiGG, VMH, KEGG or MetaCyc, so a group may be only a fragment of its pathway.

1. Acyl-(acyl carrier protein):phosphate acyltransferase (C12:0) (ACPPAT120)
   Dodecanoyl-ACP (n-C12:0ACP) + H+ + Phosphate → Acyl carrier protein + Dodecanoly-phosphate (n-C12:0)  (cytosol)
   Genes: WP_067838687.1

2. Acyl-phosphate:glycerol-3-phosphate acyltransferase (C12:0) (APG3PAT120)
   Dodecanoly-phosphate (n-C12:0) + Glycerol 3-phosphate → 1-dodecanoyl-sn-glycerol 3-phosphate + H+ + Phosphate  (cytosol)
   Genes: WP_067843680.1

3. 1-tetradecanoyl-sn-glycerol 3-phosphate O-acyltransferase (n-C12:0) (AGPAT120), EC 2.3.1.51
   1-dodecanoyl-sn-glycerol 3-phosphate + Dodecanoyl-ACP (n-C12:0ACP) → Acyl carrier protein + 1,2-didodecanoyl-sn-glycerol 3-phosphate  (cytosol)
   Genes: WP_067840891.1

4. CDP-diacylglycerol synthetase (n-C12:0) (DASYN120), EC 2.7.7.41
   CTP + H+ + 1,2-didodecanoyl-sn-glycerol 3-phosphate → CDP-1,2-didodecanoylglycerol + Diphosphate  (cytosol)
   Genes: WP_067842966.1

5. Phosphatidylglycerol synthase (n-C12:0) (PGSA120), EC 2.7.8.5
   CDP-1,2-didodecanoylglycerol + Glycerol 3-phosphate → CMP + H+ + Phosphatidylglycerophosphate (didodecanoyl, n-C12:0)  (cytosol)
   Genes: WP_067839281.1

6. Phosphatidylglycerol phosphate phosphatase (n-C14:0) (PGPP120), EC 3.1.3.27
   H2O + Phosphatidylglycerophosphate (didodecanoyl, n-C12:0) → Phosphatidylglycerol (didodecanoyl, n-C12:0) + Phosphate  (cytosol)

7. Acylphosphatase (C12:0) (APH120)
   Dodecanoly-phosphate (n-C12:0) + H2O → Dodecanoate (n-C12:0) + 2 H+ + Phosphate  (cytosol)
   Genes: WP_067836337.1

8. 2-acyl-glycerophospho-ethanolamine acyltransferase (n-C12:0) (2AGPEAT120)
   2-Acyl-sn-glycero-3-phosphoethanolamine (n-C12:0) + ATP + Dodecanoate (n-C12:0) → AMP + Phosphatidylethanolamine (didodecanoyl, n-C12:0) + Diphosphate  (cytosol)

9. Acyl-(acyl carrier protein):phosphate acyltransferase (C14:0) (ACPPAT140)
   H+ + Myristoyl-ACP (n-C14:0ACP) + Phosphate → Acyl carrier protein + Tetradecanoyl-phosphate (n-C14:0)  (cytosol)
   Genes: WP_067838687.1

10. Acyl-phosphate:glycerol-3-phosphate acyltransferase (C14:0) (APG3PAT140)
   Glycerol 3-phosphate + Tetradecanoyl-phosphate (n-C14:0) → 1-tetradecanoyl-sn-glycerol 3-phosphate + H+ + Phosphate  (cytosol)
   Genes: WP_067843680.1

11. 1-tetradecanoyl-sn-glycerol 3-phosphate O-acyltransferase (n-C14:0) (AGPAT140), EC 2.3.1.51
   1-tetradecanoyl-sn-glycerol 3-phosphate + Myristoyl-ACP (n-C14:0ACP) → Acyl carrier protein + 1,2-ditetradecanoyl-sn-glycerol 3-phosphate  (cytosol)
   Genes: WP_067840891.1

12. CDP-diacylglycerol synthetase (n-C14:0) (DASYN140), EC 2.7.7.41
   CTP + H+ + 1,2-ditetradecanoyl-sn-glycerol 3-phosphate → CDP-1,2-ditetradecanoylglycerol + Diphosphate  (cytosol)
   Genes: WP_067842966.1

13. Phosphatidylglycerol synthase (n-C14:0) (PGSA140)
   CDP-1,2-ditetradecanoylglycerol + Glycerol 3-phosphate → CMP + H+ + Phosphatidylglycerophosphate (ditetradecanoyl, n-C14:0)  (cytosol)
   Genes: WP_067839281.1

14. Phosphatidylglycerol phosphate phosphatase (n-C14:0) (PGPP140)
   H2O + Phosphatidylglycerophosphate (ditetradecanoyl, n-C14:0) → Phosphatidylglycerol (ditetradecanoyl, n-C14:0) + Phosphate  (cytosol)

15. Phosphatidylserine syntase (n-C14:0) (PSSA140)
   CDP-1,2-ditetradecanoylglycerol + L-Serine → CMP + H+ + Phosphatidylserine (ditetradecanoyl, n-C14:0)  (cytosol)

16. Phosphatidylserine decarboxylase (n-C14:0) (PSD140)
   H+ + Phosphatidylserine (ditetradecanoyl, n-C14:0) → CO2 + Phosphatidylethanolamine (ditetradecanoyl, n-C14:0)  (cytosol)

17. Acylphosphatase (C14:0) (APH140)
   H2O + Tetradecanoyl-phosphate (n-C14:0) → 2 H+ + Phosphate + Tetradecanoate (n-C14:0)  (cytosol)
   Genes: WP_067836337.1

18. Acyl-(acyl carrier protein):phosphate acyltransferase (C14:1) (ACPPAT141)
   H+ + Phosphate + Cis-tetradec-7-enoyl-[acyl-carrier protein] (n-C14:1) → Acyl carrier protein + Tetradecanoyl-phosphate (n-C14:1)  (cytosol)
   Genes: WP_067838687.1

19. Acyl-phosphate:glycerol-3-phosphate acyltransferase (C14:1) (APG3PAT141)
   Glycerol 3-phosphate + Tetradecanoyl-phosphate (n-C14:1) → 1-tetradec-7-enoyl-sn-glycerol 3-phosphate + H+ + Phosphate  (cytosol)
   Genes: WP_067843680.1

20. 1-tetradec-7-enoyl-sn-glycerol 3-phosphate O-acyltransferase (n-C14:1) (AGPAT141), EC 2.3.1.51
   1-tetradec-7-enoyl-sn-glycerol 3-phosphate + Cis-tetradec-7-enoyl-[acyl-carrier protein] (n-C14:1) → Acyl carrier protein + 1,2-ditetradec-7-enoyl-sn-glycerol 3-phosphate  (cytosol)

21. CDP-diacylglycerol synthetase (n-C14:1) (DASYN141), EC 2.7.7.41
   CTP + H+ + 1,2-ditetradec-7-enoyl-sn-glycerol 3-phosphate → CDP-1,2-ditetradec-7-enoylglycerol + Diphosphate  (cytosol)

22. Phosphatidylglycerol synthase (n-C14:1) (PGSA141)
   CDP-1,2-ditetradec-7-enoylglycerol + Glycerol 3-phosphate → CMP + H+ + Phosphatidylglycerophosphate (ditetradec-7-enoyl, n-C14:1)  (cytosol)
   Genes: WP_067839281.1

23. Phosphatidylglycerol phosphate phosphatase (n-C14:1) (PGPP141)
   H2O + Phosphatidylglycerophosphate (ditetradec-7-enoyl, n-C14:1) → Phosphatidylglycerol (ditetradec-7-enoyl, n-C14:1) + Phosphate  (cytosol)

24. Acylphosphatase (C14:1) (APH141)
   H2O + Tetradecanoyl-phosphate (n-C14:1) → 2 H+ + Phosphate + Tetradecenoate (n-C14:1)  (cytosol)
   Genes: WP_067836337.1

25. 2-acyl-glycerophospho-ethanolamine acyltransferase (n-C14:1) (2AGPEAT141)
   2-Acyl-sn-glycero-3-phosphoethanolamine (n-C14:1) + ATP + Tetradecenoate (n-C14:1) → AMP + Phosphatidylethanolamine (ditetradec-7-enoyl, n-C14:1) + Diphosphate  (cytosol)

26. Acyl-(acyl carrier protein):phosphate acyltransferase (C16:0) (ACPPAT160)
   H+ + Palmitoyl-ACP (n-C16:0ACP) + Phosphate → Acyl carrier protein + Hexadecanoyl-phosphate (n-C16:0)  (cytosol)
   Genes: WP_067838687.1

27. Acyl-phosphate:glycerol-3-phosphate acyltransferase (C16:0) (APG3PAT160)
   Glycerol 3-phosphate + Hexadecanoyl-phosphate (n-C16:0) → 1-hexadecanoyl-sn-glycerol 3-phosphate + H+ + Phosphate  (cytosol)
   Genes: WP_067843680.1

28. 1-hexadecanoyl-sn-glycerol 3-phosphate O-acyltransferase (n-C16:0) (AGPAT160), EC 2.3.1.51
   1-hexadecanoyl-sn-glycerol 3-phosphate + Palmitoyl-ACP (n-C16:0ACP) → Acyl carrier protein + 1,2-dihexadecanoyl-sn-glycerol 3-phosphate  (cytosol)
   Genes: WP_067837472.1 or WP_067840891.1

29. CDP-diacylglycerol synthetase (n-C16:0) (DASYN160), EC 2.7.7.41
   CTP + H+ + 1,2-dihexadecanoyl-sn-glycerol 3-phosphate → CDP-1,2-dihexadecanoylglycerol + Diphosphate  (cytosol)
   Genes: WP_067842966.1

30. Phosphatidylglycerol synthase (n-C16:0) (PGSA160), EC 2.7.8.5
   CDP-1,2-dihexadecanoylglycerol + Glycerol 3-phosphate → CMP + H+ + Phosphatidylglycerophosphate (dihexadecanoyl, n-C16:0)  (cytosol)
   Genes: WP_067839281.1

31. Phosphatidylglycerol phosphate phosphatase (n-C16:0) (PGPP160), EC 3.1.3.27
   H2O + Phosphatidylglycerophosphate (dihexadecanoyl, n-C16:0) → Phosphatidylglycerol (dihexadecanoyl, n-C16:0) + Phosphate  (cytosol)

32. Phosphatidylserine syntase (n-C16:0) (PSSA160), EC 2.7.8.8
   CDP-1,2-dihexadecanoylglycerol + L-Serine → CMP + H+ + Phosphatidylserine (dihexadecanoyl, n-C16:0)  (cytosol)

33. Phosphatidylserine decarboxylase (n-C16:0) (PSD160), EC 4.1.1.65
   H+ + Phosphatidylserine (dihexadecanoyl, n-C16:0) → CO2 + Phosphatidylethanolamine (dihexadecanoyl, n-C16:0)  (cytosol)

34. Acylphosphatase (C16:0) (APH160)
   H2O + Hexadecanoyl-phosphate (n-C16:0) → 2 H+ + Hexadecanoate (n-C16:0) + Phosphate  (cytosol)
   Genes: WP_067836337.1

35. Acyl-(acyl carrier protein):phosphate acyltransferase (C16:1) (ACPPAT161)
   H+ + Cis-hexadec-9-enoyl-[acyl-carrier protein] (n-C16:1) + Phosphate → Acyl carrier protein + Hexadecanoyl-phosphate (n-C16:1)  (cytosol)
   Genes: WP_067838687.1

36. Acyl-phosphate:glycerol-3-phosphate acyltransferase (C16:1) (APG3PAT161)
   Glycerol 3-phosphate + Hexadecanoyl-phosphate (n-C16:1) → 1-hexadec-9-enoyl-sn-glycerol 3-phosphate + H+ + Phosphate  (cytosol)
   Genes: WP_067843680.1

37. 1-hexadec-7-enoyl-sn-glycerol 3-phosphate O-acyltransferase (n-C16:1) (AGPAT161), EC 2.3.1.51
   1-hexadec-9-enoyl-sn-glycerol 3-phosphate + Cis-hexadec-9-enoyl-[acyl-carrier protein] (n-C16:1) → Acyl carrier protein + 1,2-dihexadec-9-enoyl-sn-glycerol 3-phosphate  (cytosol)
   Genes: WP_067837472.1 or WP_067840891.1

38. CDP-diacylglycerol synthetase (n-C16:1) (DASYN161), EC 2.7.7.41
   CTP + H+ + 1,2-dihexadec-9-enoyl-sn-glycerol 3-phosphate → CDP-1,2-dihexadec-9-enoylglycerol + Diphosphate  (cytosol)
   Genes: WP_067842966.1

39. Phosphatidylglycerol synthase (n-C16:1) (PGSA161), EC 2.7.8.5
   CDP-1,2-dihexadec-9-enoylglycerol + Glycerol 3-phosphate → CMP + H+ + Phosphatidylglycerophosphate (dihexadec-9-enoyl, n-C16:1)  (cytosol)
   Genes: WP_067839281.1

40. Phosphatidylglycerol phosphate phosphatase (n-C16:1) (PGPP161), EC 3.1.3.27
   H2O + Phosphatidylglycerophosphate (dihexadec-9-enoyl, n-C16:1) → Phosphatidylglycerol (dihexadec-9-enoyl, n-C16:1) + Phosphate  (cytosol)

41. Phosphatidylserine syntase (n-C16:1) (PSSA161), EC 2.7.8.8
   CDP-1,2-dihexadec-9-enoylglycerol + L-Serine → CMP + H+ + Phosphatidylserine (dihexadec-9-enoyl, n-C16:1)  (cytosol)

42. Phosphatidylserine decarboxylase (n-C16:1) (PSD161), EC 4.1.1.65
   H+ + Phosphatidylserine (dihexadec-9-enoyl, n-C16:1) → CO2 + Phosphatidylethanolamine (dihexadec-9enoyl, n-C16:1)  (cytosol)

43. Acylphosphatase (C16:1) (APH161)
   H2O + Hexadecanoyl-phosphate (n-C16:1) → 2 H+ + Hexadecenoate (n-C16:1) + Phosphate  (cytosol)
   Genes: WP_067836337.1

44. Acyl-(acyl carrier protein):phosphate acyltransferase (C18:0) (ACPPAT180)
   H+ + Octadecanoyl-ACP (n-C18:0ACP) + Phosphate → Acyl carrier protein + Octadecanoyl-phosphate (n-C18:0)  (cytosol)
   Genes: WP_067838687.1

45. Acyl-phosphate:glycerol-3-phosphate acyltransferase (C18:0) (APG3PAT180)
   Glycerol 3-phosphate + Octadecanoyl-phosphate (n-C18:0) → 1-octadecanoyl-sn-glycerol 3-phosphate + H+ + Phosphate  (cytosol)
   Genes: WP_067843680.1

46. 1-octadecanoyl-sn-glycerol 3-phosphate O-acyltransferase (n-C18:0) (AGPAT180), EC 2.3.1.51
   1-octadecanoyl-sn-glycerol 3-phosphate + Octadecanoyl-ACP (n-C18:0ACP) → Acyl carrier protein + 1,2-dioctadecanoyl-sn-glycerol 3-phosphate  (cytosol)
   Genes: WP_067837472.1 or WP_067840891.1

47. CDP-diacylglycerol synthetase (n-C18:0) (DASYN180), EC 2.7.7.41
   CTP + H+ + 1,2-dioctadecanoyl-sn-glycerol 3-phosphate → CDP-1,2-dioctadecanoylglycerol + Diphosphate  (cytosol)
   Genes: WP_067842966.1

48. Phosphatidylglycerol synthase (n-C18:0) (PGSA180), EC 2.7.8.5
   CDP-1,2-dioctadecanoylglycerol + Glycerol 3-phosphate → CMP + H+ + Phosphatidylglycerophosphate (dioctadecanoyl, n-C18:0)  (cytosol)
   Genes: WP_067839281.1

49. Phosphatidylglycerol phosphate phosphatase (n-C18:0) (PGPP180), EC 3.1.3.27
   H2O + Phosphatidylglycerophosphate (dioctadecanoyl, n-C18:0) → Phosphatidylglycerol (dioctadecanoyl, n-C18:0) + Phosphate  (cytosol)

50. Phosphatidylserine syntase (n-C18:0) (PSSA180), EC 2.7.8.8
   CDP-1,2-dioctadecanoylglycerol + L-Serine → CMP + H+ + Phosphatidylserine (dioctadecanoyl, n-C18:0)  (cytosol)

51. Phosphatidylserine decarboxylase (n-C18:0) (PSD180), EC 4.1.1.65
   H+ + Phosphatidylserine (dioctadecanoyl, n-C18:0) → CO2 + Phosphatidylethanolamine (dioctadecanoyl, n-C18:0)  (cytosol)

52. Acylphosphatase (C18:0) (APH180)
   H2O + Octadecanoyl-phosphate (n-C18:0) → 2 H+ + Octadecanoate (n-C18:0) + Phosphate  (cytosol)
   Genes: WP_067836337.1

53. Acyl-(acyl carrier protein):phosphate acyltransferase (C18:1) (ACPPAT181)
   H+ + Cis-octadec-11-enoyl-[acyl-carrier protein] (n-C18:1) + Phosphate → Acyl carrier protein + Octadecanoyl-phosphate (n-C18:1)  (cytosol)
   Genes: WP_067838687.1

54. Acyl-phosphate:glycerol-3-phosphate acyltransferase (C18:1) (APG3PAT181)
   Glycerol 3-phosphate + Octadecanoyl-phosphate (n-C18:1) → 1-octadec-11-enoyl-sn-glycerol 3-phosphate + H+ + Phosphate  (cytosol)
   Genes: WP_067843680.1

55. 1-octadec-7-enoyl-sn-glycerol 3-phosphate O-acyltransferase (n-C18:1) (AGPAT181), EC 2.3.1.51
   1-octadec-11-enoyl-sn-glycerol 3-phosphate + Cis-octadec-11-enoyl-[acyl-carrier protein] (n-C18:1) → Acyl carrier protein + 1,2-dioctadec-11-enoyl-sn-glycerol 3-phosphate  (cytosol)
   Genes: WP_067837472.1 or WP_067840891.1

56. CDP-diacylglycerol synthetase (n-C18:1) (DASYN181), EC 2.7.7.41
   CTP + H+ + 1,2-dioctadec-11-enoyl-sn-glycerol 3-phosphate → CDP-1,2-dioctadec-11-enoylglycerol + Diphosphate  (cytosol)
   Genes: WP_067842966.1

57. Phosphatidylglycerol synthase (n-C18:1) (PGSA181), EC 2.7.8.5
   CDP-1,2-dioctadec-11-enoylglycerol + Glycerol 3-phosphate → CMP + H+ + Phosphatidylglycerophosphate (dioctadec-11-enoyl, n-C18:1)  (cytosol)
   Genes: WP_067839281.1

58. Phosphatidylglycerol phosphate phosphatase (n-C18:1) (PGPP181), EC 3.1.3.27
   H2O + Phosphatidylglycerophosphate (dioctadec-11-enoyl, n-C18:1) → Phosphatidylglycerol (dioctadec-11-enoyl, n-C18:1) + Phosphate  (cytosol)

59. Acylphosphatase (C18:1) (APH181)
   H2O + Octadecanoyl-phosphate (n-C18:1) → 2 H+ + Octadecenoate (n-C18:1) + Phosphate  (cytosol)
   Genes: WP_067836337.1

60. 2-acyl-glycerophospho-ethanolamine acyltransferase (n-C18:1) (2AGPEAT181)
   2-Acyl-sn-glycero-3-phosphoethanolamine (n-C18:1) + ATP + Octadecenoate (n-C18:1) → AMP + Phosphatidylethanolamine (dioctadec-11-enoyl, n-C18:1) + Diphosphate  (cytosol)

61. Aldose reductase (acetol) (ALR4x)
   Acetol + H+ + NADH → (R)-Propane-1,2-diol + NAD+  (cytosol)
   Genes: WP_067841418.1

62. Diacylglycerol kinase (n-C14:0) (DAGK140)
   1,2-Diacyl-sn-glycerol (ditetradecanoyl, n-C14:0) + ATP → ADP + H+ + 1,2-ditetradecanoyl-sn-glycerol 3-phosphate  (cytosol)

63. Diacylglycerol kinase (n-C16:1) (DAGK161)
   1,2-Diacyl-sn-glycerol (dihexadec-9-enoyl, n-C16:1) + ATP → ADP + H+ + 1,2-dihexadec-9-enoyl-sn-glycerol 3-phosphate  (cytosol)

64. Diacylglycerol kinase (n-C18:0) (DAGK180)
   1,2-Diacyl-sn-glycerol (dioctadecanoyl, n-C18:0) + ATP → ADP + H+ + 1,2-dioctadecanoyl-sn-glycerol 3-phosphate  (cytosol)

65. Lysophospholipase L2 (2-acylglycerophosphoethanolamine, n-C14:0) (LPLIPAL2E140)
   2-Acyl-sn-glycero-3-phosphoethanolamine (n-C14:0) + H2O → Sn-Glycero-3-phosphoethanolamine + H+ + Tetradecanoate (n-C14:0)  (cytosol)

66. Glycerophosphodiester phosphodiesterase (Glycerophosphoethanolamine) (GPDDA2), EC 3.1.4.46
   Sn-Glycero-3-phosphoethanolamine + H2O → Ethanolamine + Glycerol 3-phosphate + H+  (cytosol)
   Genes: WP_067836715.1 or WP_083512113.1

67. Glycerol-3-phosphate acyltransferase (C12:0) (G3PAT120), EC 2.3.1.15
   Dodecanoyl-ACP (n-C12:0ACP) + Glycerol 3-phosphate → 1-dodecanoyl-sn-glycerol 3-phosphate + Acyl carrier protein  (cytosol)
   Genes: WP_067838687.1

68. Glycerol-3-phosphate acyltransferase (C14:0) (G3PAT140), EC 2.3.1.15
   Glycerol 3-phosphate + Myristoyl-ACP (n-C14:0ACP) → 1-tetradecanoyl-sn-glycerol 3-phosphate + Acyl carrier protein  (cytosol)
   Genes: WP_067838687.1

69. Glycerol-3-phosphate acyltransferase (C16:0) (G3PAT160), EC 2.3.1.15
   Glycerol 3-phosphate + Palmitoyl-ACP (n-C16:0ACP) → 1-hexadecanoyl-sn-glycerol 3-phosphate + Acyl carrier protein  (cytosol)
   Genes: WP_067838687.1 or WP_067843680.1

70. Glycerol-3-phosphate acyltransferase (C16:1) (G3PAT161), EC 2.3.1.15
   Glycerol 3-phosphate + Cis-hexadec-9-enoyl-[acyl-carrier protein] (n-C16:1) → 1-hexadec-9-enoyl-sn-glycerol 3-phosphate + Acyl carrier protein  (cytosol)
   Genes: WP_067838687.1 or WP_067843680.1

71. Glycerol-3-phosphate acyltransferase (C18:0) (G3PAT180), EC 2.3.1.15
   Glycerol 3-phosphate + Octadecanoyl-ACP (n-C18:0ACP) → 1-octadecanoyl-sn-glycerol 3-phosphate + Acyl carrier protein  (cytosol)
   Genes: WP_067838687.1 or WP_067843680.1

72. Glycerol-3-phosphate acyltransferase (C18:1) (G3PAT181), EC 2.3.1.15
   Glycerol 3-phosphate + Cis-octadec-11-enoyl-[acyl-carrier protein] (n-C18:1) → 1-octadec-11-enoyl-sn-glycerol 3-phosphate + Acyl carrier protein  (cytosol)
   Genes: WP_067838687.1 or WP_067843680.1

73. Glycerol-3-phosphate dehydrogenase (NAD) (G3PD1), EC 1.1.1.94
   Glycerol 3-phosphate + NAD+ ⇌ Dihydroxyacetone phosphate + H+ + NADH  (cytosol)
   Genes: WP_067836560.1

74. Lysophospholipase L2 (2-acylglycerophosphoethanolamine, n-C16:0) (LPLIPAL2E160), EC 3.1.1.5
   2-Acyl-sn-glycero-3-phosphoethanolamine (n-C16:0) + H2O → Sn-Glycero-3-phosphoethanolamine + H+ + Hexadecanoate (n-C16:0)  (cytosol)
   Genes: WP_067841432.1

75. Lysophospholipase L2 (2-acylglycerophosphoethanolamine, n-C16:1) (LPLIPAL2E161)
   2-Acyl-sn-glycero-3-phosphoethanolamine (n-C16:1) + H2O → Sn-Glycero-3-phosphoethanolamine + H+ + Hexadecenoate (n-C16:1)  (cytosol)

76. Lysophospholipase L2 (2-acylglycerophosphoethanolamine, n-C18:0) (LPLIPAL2E180), EC 3.1.1.5
   2-Acyl-sn-glycero-3-phosphoethanolamine (n-C18:0) + H2O → Sn-Glycero-3-phosphoethanolamine + H+ + Octadecanoate (n-C18:0)  (cytosol)
   Genes: WP_067841432.1

77. Lysophospholipase L2 (2-acylglycerophosphoglycerol, n-C14:0) (LPLIPAL2G140)
   2-Acyl-sn-glycero-3-phosphoglycerol (n-C14:0) + H2O → Glycerophosphoglycerol + H+ + Tetradecanoate (n-C14:0)  (cytosol)

78. Glycerophosphodiester phosphodiesterase (Glycerophosphoglycerol) (GPDDA4), EC 3.1.4.46
   Glycerophosphoglycerol + H2O → Glycerol + Glycerol 3-phosphate + H+  (cytosol)
   Genes: WP_067836715.1 or WP_083512113.1

79. Lysophospholipase L2 (2-acylglycerophosphoglycerol, n-C16:1) (LPLIPAL2G161)
   2-Acyl-sn-glycero-3-phosphoglycerol (n-C16:1) + H2O → Glycerophosphoglycerol + H+ + Hexadecenoate (n-C16:1)  (cytosol)

80. Lysophospholipase L2 (2-acylglycerophosphoglycerol, n-C18:0) (LPLIPAL2G180)
   2-Acyl-sn-glycero-3-phosphoglycerol (n-C18:0) + H2O → Glycerophosphoglycerol + H+ + Octadecanoate (n-C18:0)  (cytosol)

81. Phosphatidylglycerol phosphate phosphatase (periplasm, n-C14:0) (PGPP120pp), EC 3.1.3.27
   H2O + Phosphatidylglycerophosphate (didodecanoyl, n-C12:0) → Phosphatidylglycerol (didodecanoyl, n-C12:0) + Phosphate  (periplasm)

82. Cardiolipin synthase (periplasmic, n-C12:0) (CLPNS120pp)
   2 Phosphatidylglycerol (didodecanoyl, n-C12:0) ⇌ Cardiolipin (tetradodecanoyl, n-C12:0) + Glycerol  (periplasm)
   Genes: WP_067842150.1

83. Cardiolipin hydrolase (periplasm, n-C12:0) (CLPNH120pp)
   Cardiolipin (tetradodecanoyl, n-C12:0) + H2O → H+ + 1,2-didodecanoyl-sn-glycerol 3-phosphate + Phosphatidylglycerol (didodecanoyl, n-C12:0)  (periplasm)

84. Phospholipase A2 (phosphatidate, n-C12:0) (periplasm) (PLIPA2A120pp), EC 3.1.1.4
   H2O + 1,2-didodecanoyl-sn-glycerol 3-phosphate → 1-dodecanoyl-sn-glycerol 3-phosphate + Dodecanoate (n-C12:0) + H+  (periplasm)

85. Lysophospholipase L1 (2-acylglycerophosphotidate, n-C12:0) (periplasm) (LPLIPAL1A120pp), EC 3.1.1.5
   1-dodecanoyl-sn-glycerol 3-phosphate + H2O → Dodecanoate (n-C12:0) + Glycerol 3-phosphate + H+  (periplasm)

86. Cardiolipin synthase (periplasmic, n-C14:0) (CLPNS140pp)
   2 Phosphatidylglycerol (ditetradecanoyl, n-C14:0) ⇌ Cardiolipin (tetratetradecanoyl, n-C14:0) + Glycerol  (periplasm)
   Genes: WP_067842150.1

87. Cardiolipin hydrolase (periplasm, n-C14:0) (CLPNH140pp)
   Cardiolipin (tetratetradecanoyl, n-C14:0) + H2O → H+ + 1,2-ditetradecanoyl-sn-glycerol 3-phosphate + Phosphatidylglycerol (ditetradecanoyl, n-C14:0)  (periplasm)

88. Phosphatidate phosphatase (periplasmic, n-C14:0) (PAPA140pp)
   H2O + 1,2-ditetradecanoyl-sn-glycerol 3-phosphate → 1,2-Diacyl-sn-glycerol (ditetradecanoyl, n-C14:0) + Phosphate  (periplasm)

89. Phospholipase A1 (phosphatidylglycerol, n-C14:0) (periplasm) (PLIPA1G140pp)
   H2O + Phosphatidylglycerol (ditetradecanoyl, n-C14:0) → 2-Acyl-sn-glycero-3-phosphoglycerol (n-C14:0) + H+ + Tetradecanoate (n-C14:0)  (periplasm)

90. Cardiolipin synthase (periplasmic, n-C14:1) (CLPNS141pp)
   2 Phosphatidylglycerol (ditetradec-7-enoyl, n-C14:1) ⇌ Cardiolipin (tetratetradec-7-enoyl, n-C14:1) + Glycerol  (periplasm)
   Genes: WP_067842150.1

91. Cardiolipin hydrolase (periplasm, n-C14:1) (CLPNH141pp)
   Cardiolipin (tetratetradec-7-enoyl, n-C14:1) + H2O → H+ + 1,2-ditetradec-7-enoyl-sn-glycerol 3-phosphate + Phosphatidylglycerol (ditetradec-7-enoyl, n-C14:1)  (periplasm)

92. Phospholipase A2 (phosphatidate, n-C14:1) (periplasm) (PLIPA2A141pp), EC 3.1.1.4
   H2O + 1,2-ditetradec-7-enoyl-sn-glycerol 3-phosphate → 1-tetradec-7-enoyl-sn-glycerol 3-phosphate + H+ + Tetradecenoate (n-C14:1)  (periplasm)

93. Lysophospholipase L1 (2-acylglycerophosphotidate, n-C14:1) (periplasm) (LPLIPAL1A141pp), EC 3.1.1.5
   1-tetradec-7-enoyl-sn-glycerol 3-phosphate + H2O → Glycerol 3-phosphate + H+ + Tetradecenoate (n-C14:1)  (periplasm)

94. Cardiolipin synthase (periplasmic, n-C16:0) (CLPNS160pp)
   2 Phosphatidylglycerol (dihexadecanoyl, n-C16:0) ⇌ Cardiolipin (tetrahexadecanoyl, n-C16:0) + Glycerol  (periplasm)
   Genes: WP_067842150.1

95. Cardiolipin hydrolase (periplasm, n-C16:0) (CLPNH160pp)
   Cardiolipin (tetrahexadecanoyl, n-C16:0) + H2O → H+ + 1,2-dihexadecanoyl-sn-glycerol 3-phosphate + Phosphatidylglycerol (dihexadecanoyl, n-C16:0)  (periplasm)

96. Phospholipase A2 (phosphatidate, n-C16:0) (periplasm) (PLIPA2A160pp), EC 3.1.1.4
   H2O + 1,2-dihexadecanoyl-sn-glycerol 3-phosphate → 1-hexadecanoyl-sn-glycerol 3-phosphate + H+ + Hexadecanoate (n-C16:0)  (periplasm)

97. Lysophospholipase L1 (2-acylglycerophosphotidate, n-C16:0) (periplasm) (LPLIPAL1A160pp), EC 3.1.1.5
   1-hexadecanoyl-sn-glycerol 3-phosphate + H2O → Glycerol 3-phosphate + H+ + Hexadecanoate (n-C16:0)  (periplasm)

98. Cardiolipin synthase (periplasmic, n-C16:1) (CLPNS161pp)
   2 Phosphatidylglycerol (dihexadec-9-enoyl, n-C16:1) ⇌ Cardiolipin (tetrahexadec-9-enoyl, n-C16:1) + Glycerol  (periplasm)
   Genes: WP_067842150.1

99. Cardiolipin hydrolase (periplasm, n-C16:1) (CLPNH161pp)
   Cardiolipin (tetrahexadec-9-enoyl, n-C16:1) + H2O → H+ + 1,2-dihexadec-9-enoyl-sn-glycerol 3-phosphate + Phosphatidylglycerol (dihexadec-9-enoyl, n-C16:1)  (periplasm)

100. Phosphatidate phosphatase (periplasmic, n-C16:1) (PAPA161pp)
   H2O + 1,2-dihexadec-9-enoyl-sn-glycerol 3-phosphate → 1,2-Diacyl-sn-glycerol (dihexadec-9-enoyl, n-C16:1) + Phosphate  (periplasm)

101. Phospholipase A1 (phosphatidylglycerol, n-C16:1) (periplasm) (PLIPA1G161pp)
   H2O + Phosphatidylglycerol (dihexadec-9-enoyl, n-C16:1) → 2-Acyl-sn-glycero-3-phosphoglycerol (n-C16:1) + H+ + Hexadecenoate (n-C16:1)  (periplasm)

102. Cardiolipin synthase (periplasmic, n-C18:0) (CLPNS180pp)
   2 Phosphatidylglycerol (dioctadecanoyl, n-C18:0) ⇌ Cardiolipin (tetraoctadecanoyl, n-C18:0) + Glycerol  (periplasm)
   Genes: WP_067842150.1

103. Cardiolipin hydrolase (periplasm, n-C18:0) (CLPNH180pp)
   Cardiolipin (tetraoctadecanoyl, n-C18:0) + H2O → H+ + 1,2-dioctadecanoyl-sn-glycerol 3-phosphate + Phosphatidylglycerol (dioctadecanoyl, n-C18:0)  (periplasm)

104. Phosphatidate phosphatase (periplasmic, n-C18:0) (PAPA180pp)
   H2O + 1,2-dioctadecanoyl-sn-glycerol 3-phosphate → 1,2-Diacyl-sn-glycerol (dioctadecanoyl, n-C18:0) + Phosphate  (periplasm)

105. Phospholipase A1 (phosphatidylglycerol, n-C18:0) (periplasm) (PLIPA1G180pp)
   H2O + Phosphatidylglycerol (dioctadecanoyl, n-C18:0) → 2-Acyl-sn-glycero-3-phosphoglycerol (n-C18:0) + H+ + Octadecanoate (n-C18:0)  (periplasm)

106. Cardiolipin synthase (periplasmic, n-C18:1) (CLPNS181pp)
   2 Phosphatidylglycerol (dioctadec-11-enoyl, n-C18:1) ⇌ Cardiolipin (tetraoctadec-11-enoyl, n-C18:1) + Glycerol  (periplasm)
   Genes: WP_067842150.1

107. Cardiolipin hydrolase (periplasm, n-C18:1) (CLPNH181pp)
   Cardiolipin (tetraoctadec-11-enoyl, n-C18:1) + H2O → H+ + 1,2-dioctadec-11-enoyl-sn-glycerol 3-phosphate + Phosphatidylglycerol (dioctadec-11-enoyl, n-C18:1)  (periplasm)

108. Phospholipase A2 (phosphatidate, n-C18:1) (periplasm) (PLIPA2A181pp)
   H2O + 1,2-dioctadec-11-enoyl-sn-glycerol 3-phosphate → 1-octadec-11-enoyl-sn-glycerol 3-phosphate + H+ + Octadecenoate (n-C18:1)  (periplasm)

109. Lysophospholipase L1 (2-acylglycerophosphotidate, n-C18:1) (periplasm) (LPLIPAL1A181pp)
   1-octadec-11-enoyl-sn-glycerol 3-phosphate + H2O → Glycerol 3-phosphate + H+ + Octadecenoate (n-C18:1)  (periplasm)

110. Phosphatidylglycerol phosphate phosphatase (periplasm, n-C14:0) (PGPP140pp)
   H2O + Phosphatidylglycerophosphate (ditetradecanoyl, n-C14:0) → Phosphatidylglycerol (ditetradecanoyl, n-C14:0) + Phosphate  (periplasm)

111. Phosphatidylglycerol phosphate phosphatase (periplasm, n-C16:0) (PGPP160pp), EC 3.1.3.27
   H2O + Phosphatidylglycerophosphate (dihexadecanoyl, n-C16:0) → Phosphatidylglycerol (dihexadecanoyl, n-C16:0) + Phosphate  (periplasm)

112. Phosphatidylglycerol phosphate phosphatase (periplasm, n-C16:1) (PGPP161pp), EC 3.1.3.27
   H2O + Phosphatidylglycerophosphate (dihexadec-9-enoyl, n-C16:1) → Phosphatidylglycerol (dihexadec-9-enoyl, n-C16:1) + Phosphate  (periplasm)

113. Phosphatidylglycerol phosphate phosphatase (periplasm, n-C18:0) (PGPP180pp), EC 3.1.3.27
   H2O + Phosphatidylglycerophosphate (dioctadecanoyl, n-C18:0) → Phosphatidylglycerol (dioctadecanoyl, n-C18:0) + Phosphate  (periplasm)

114. Phosphatidylglycerol phosphate phosphatase (periplasm, n-C18:1) (PGPP181pp), EC 3.1.3.27
   H2O + Phosphatidylglycerophosphate (dioctadec-11-enoyl, n-C18:1) → Phosphatidylglycerol (dioctadec-11-enoyl, n-C18:1) + Phosphate  (periplasm)

115. Phospholipase A1 (phosphatidylethanolamine, n-C12:0) (periplasm) (PLIPA1E120pp)
   H2O + Phosphatidylethanolamine (didodecanoyl, n-C12:0) → 2-Acyl-sn-glycero-3-phosphoethanolamine (n-C12:0) + Dodecanoate (n-C12:0) + H+  (periplasm)

116. Phospholipase A1 (phosphatidylethanolamine, n-C14:0) (periplasm) (PLIPA1E140pp)
   H2O + Phosphatidylethanolamine (ditetradecanoyl, n-C14:0) → 2-Acyl-sn-glycero-3-phosphoethanolamine (n-C14:0) + H+ + Tetradecanoate (n-C14:0)  (periplasm)

117. Phospholipase A1 (phosphatidylethanolamine, n-C14:1) (periplasm) (PLIPA1E141pp)
   H2O + Phosphatidylethanolamine (ditetradec-7-enoyl, n-C14:1) → 2-Acyl-sn-glycero-3-phosphoethanolamine (n-C14:1) + H+ + Tetradecenoate (n-C14:1)  (periplasm)

118. Phospholipase A1 (phosphatidylethanolamine, n-C16:0) (periplasm) (PLIPA1E160pp), EC 3.1.1.32
   H2O + Phosphatidylethanolamine (dihexadecanoyl, n-C16:0) → 2-Acyl-sn-glycero-3-phosphoethanolamine (n-C16:0) + H+ + Hexadecanoate (n-C16:0)  (periplasm)

119. Phospholipase A1 (phosphatidylethanolamine, n-C16:1) (periplasm) (PLIPA1E161pp)
   H2O + Phosphatidylethanolamine (dihexadec-9enoyl, n-C16:1) → 2-Acyl-sn-glycero-3-phosphoethanolamine (n-C16:1) + H+ + Hexadecenoate (n-C16:1)  (periplasm)

120. Phospholipase A1 (phosphatidylethanolamine, n-C18:0) (periplasm) (PLIPA1E180pp), EC 3.1.1.32
   H2O + Phosphatidylethanolamine (dioctadecanoyl, n-C18:0) → 2-Acyl-sn-glycero-3-phosphoethanolamine (n-C18:0) + H+ + Octadecanoate (n-C18:0)  (periplasm)

121. Phospholipase A1 (phosphatidylethanolamine, n-C18:1) (periplasm) (PLIPA1E181pp)
   H2O + Phosphatidylethanolamine (dioctadec-11-enoyl, n-C18:1) → 2-Acyl-sn-glycero-3-phosphoethanolamine (n-C18:1) + H+ + Octadecenoate (n-C18:1)  (periplasm)

Genes: WP_067838687.1, WP_067840891.1, WP_067837472.1, WP_067841418.1, WP_067843680.1, WP_067836337.1, WP_067842150.1, WP_067842966.1, WP_067836560.1, WP_067836715.1, WP_083512113.1, WP_067841432.1, WP_067839281.1